Pyruvate metabolism in Thermodesulfovibrio thiophilus DSM 17215
Subsystem of EMBL GEMs Thermodesulfovibrio thiophilus DSM 17215, a genome-scale metabolic model of Thermodesulfovibrio thiophilus DSM 17215. It holds 5 reactions and 2 genes.
The model file names no subsystems; reactions are grouped by the subsystem or pathway that their identifiers have in BiGG, VMH, KEGG or MetaCyc, so a group may be only a fragment of its pathway.

- Acetate + ATP + CoA -> Acetyl-CoA + AMP + Diphosphate in the cytosol. Acetyl-CoA synthetase (EC 6.2.1.1), encoded by WP_028844849.1.
- Acetyl-CoA + Phosphate <-> Acetyl phosphate + CoA in the cytosol. Phosphotransacetylase (EC 2.3.1.8), no gene assigned.
- Acetate + Succinyl-CoA <-> Acetyl-CoA + Succinate in the cytosol. Succinyl-CoA:acetate CoA transferase (EC 2.8.3.18), no gene assigned.
- H+ + Oxaloacetate -> CO2 + Pyruvate in the cytosol. Oxaloacetate decarboxylase (EC 4.1.1.3), encoded by WP_038064744.1.
- CoA + 2 Flavodoxin semi oxidized + Pyruvate -> Acetyl-CoA + CO2 + 2 Flavodoxin reduced + H+ in the cytosol. Pyruvate synthase, no gene assigned.

Genes: WP_028844849.1, WP_038064744.1